Organism: Cucumis sativus
Source: MapMan bin assignment (MapMan store resource 536)

Genes assigned to this bin (7):
csav3_1g040020 csav3_3g037600 csav3_3g037610 csav3_3g044080 csav3_5g031900 csav3_6g034390 csav3_6g040920

MapMan bin: Protein homeostasis > proteolysis > metallopeptidase activities > aminopeptidase activities > M20-class IAA-amino acid hydrolase
Identifier: 19.4.5.6.3
Parent bin: Protein homeostasis > proteolysis > metallopeptidase activities > aminopeptidase activities
